Pathway: Base excision repair - Candidatus Thiothrix singaporensis
KEGG pathway this03410
Organism: Candidatus Thiothrix singaporensis (Prokaryotes > Bacteria > other Gammaproteobacteria > Thiothrix)
The steps and any description are KEGG's general ones. This genome's genes are matched to them by orthology.
Class: Genetic Information Processing > Replication and repair

Base excision repair (BER) is the predominant DNA damage repair pathway for the processing of small base lesions, derived from oxidation and alkylation damages. BER is normally defined as DNA repair initiated by lesion-specific DNA glycosylases and completed by either of the two sub-pathways: short-patch BER where only one nucleotide is replaced and long-patch BER where 2-13 nucleotides are replaced. Each sub-pathway of BER relies on the formation of protein complexes that assemble at the site of the DNA lesion and facilitate repair in a coordinated fashion. This process of complex formation appears to provide an increase in specificity and efficiency to the BER pathway, thereby facilitating the maintenance of genome integrity by preventing the accumulation of highly toxic repair intermediates.

## Genes
- nth (HZT40_04455): endonuclease III [K10773; EC 3.2.2.-, 4.2.99.18]
- ung (HZT40_12505): uracil-DNA glycosylase [K03648; EC 3.2.2.27]
- mutY (HZT40_22775): A/G-specific adenine glycosylase [K03575; EC 3.2.2.31]
- HZT40_14625: ADP-ribosylglycohydrolase family protein [K11687; EC 3.2.1.143]
- HZT40_04255: hypothetical protein [K04802]
- mutM (HZT40_23005): bifunctional DNA-formamidopyrimidine glycosylase/DNA-(apurinic or apyrimidinic site) lyase [K10563; EC 3.2.2.23, 4.2.99.18]
- HZT40_15915: DNA-3-methyladenine glycosylase I [K01246; EC 3.2.2.20]
- HZT40_03890: uracil-DNA glycosylase [K21929; EC 3.2.2.27]
- xth (HZT40_17090): exodeoxyribonuclease III [K01142; EC 3.1.11.2]
- xth (HZT40_18795): exodeoxyribonuclease III [K01142; EC 3.1.11.2]
- polA (HZT40_20020): DNA polymerase I [K02335; EC 2.7.7.7]
- ligA (HZT40_06070): NAD-dependent DNA ligase LigA [K01972; EC 6.5.1.2]
